MapMan bin: Carbohydrate metabolism > sucrose metabolism > translocation > sucrose transporter
Species: Sorghum bicolor
Database: MapMan bin assignment (PLAZA 5.0)
Identifier: 3.1.3.1
Parent bin: Carbohydrate metabolism > sucrose metabolism > translocation

Genes assigned to this bin (1):
- LOC8084447 (sucrose transport protein SUT4)
